A KEGG organism pathway
Organism: Rattus norvegicus (rat) (Eukaryotes > Animals > Mammals > Rodents)
The steps and any description are KEGG's general ones. This genome's genes are matched to them by orthology.

Interactions and regulation (reference wiring, genes placed by orthology):
* Cga/Lhb activates Lhcgr.
* Lhcgr activates Gnas.
* Gnas activates Adcy1 group (Adcy1, Adcy2, Adcy3, Adcy4, Adcy5, Adcy6, Adcy7, Adcy8, Adcy9) and Pla2g4a group (Pla2g4a, Pla2g4e, Pla2g4b, Pla2g4c, Pla2g4d, Pla2g4f).
* Adcy1 group activates 3',5'-Cyclic AMP.
* 3',5'-Cyclic AMP activates Prkaca/Prkacb, Pla2g4a group and Acot2 group (Acot2, Acot3, Acot5, Acot1, Acot4).
* Prkaca/Prkacb indirectly induces expression of Star, Cyp17a1 and Hsd3b5 group (Hsd3b5, Hsd3b2, Hsd3b1, Hsd3b3).
* Ins1/Ins2 activates Insr.
* Igf1 activates Igf1r.
* Cga/Fshb activates Fshr.
* Fshr activates Gnas.
* Prkaca/Prkacb indirectly induces expression of Cyp19a1, Hsd17b2/Akr1c8 and Hsd17b1/Hsd17b7.

Genes:
* 100912642: cytochrome P450 2J3-like isoform X1 [K07418; EC 1.14.14.1, 1.14.14.73, 1.14.14.74, 1.14.14.75]
* Cga (116700): glycoprotein hormones alpha chain precursor [K08522]
* Acot2 (192272): acyl-coenzyme A thioesterase 2, mitochondrial [K01068; EC 3.1.2.2]
* Cyp1a1 (24296): cytochrome P450 1A1 [K07408; EC 1.14.14.1]
* Hsd3b5 (24470): NADPH-dependent 3-keto-steroid reductase Hsd3b5 [K00070; EC 1.1.1.145, 5.3.3.1]
* Igf1 (24482): insulin-like growth factor I isoform d preproprotein [K05459]
* Ins1 (24505): insulin-1 preproprotein [K04526]
* Ins2 (24506): insulin-2 preproprotein [K04526]
* Pla2g4a (24653): cytosolic phospholipase A2 [K16342; EC 3.1.1.4]
* Gnas (24896): SCG6 (secretogranin VI) isoform SCG6 precursor [K04632]
* Insr (24954): insulin receptor preproprotein [K04527; EC 2.7.10.1]
* Scarb1 (25073): scavenger receptor class B member 1 [K13885]
* Cyp17a1 (25146): steroid 17-alpha-hydroxylase/17,20 lyase precursor [K00512; EC 1.14.14.19, 1.14.14.32]
* Cyp19a1 (25147): aromatase [K07434; EC 1.14.14.14]
* Adcy6 (25289): adenylate cyclase type 6 isoform 2 [K08046; EC 4.6.1.1]
* Alox5 (25290): polyunsaturated fatty acid 5-lipoxygenase [K00461; EC 1.13.11.34]
* Hsd17b1 (25322): estradiol 17-beta-dehydrogenase 1 [K00044; EC 1.1.1.62]
* Lhb (25329): lutropin subunit beta isoform 1 precursor [K08521]
* Cyp1b1 (25426): cytochrome P450 1B1 [K07410; EC 1.14.14.1]
* Fshb (25447): follitropin subunit beta precursor [K05250]
* Fshr (25449): follicle-stimulating hormone receptor precursor [K04247]
* Lhcgr (25477): lutropin-choriogonadotropic hormone receptor precursor [K04248]
* Star (25557): steroidogenic acute regulatory protein, mitochondrial precursor [K16931]
* Prkaca (25636): cAMP-dependent protein kinase catalytic subunit alpha [K04345; EC 2.7.11.11]
* Bmp6 (25644): bone morphogenetic protein 6 precursor [K16620]
* Igf1r (25718): insulin-like growth factor 1 receptor precursor [K05087; EC 2.7.10.1]
* Adcy8 (29241): adenylate cyclase type 8 [K08048; EC 4.6.1.1]
* Prkacb (293508): cAMP-dependent protein kinase catalytic subunit beta [K04345; EC 2.7.11.11]
* Ptgs2 (29527): prostaglandin G/H synthase 2 precursor [K11987; EC 1.14.99.1]
* Hsd17b7 (29540): 3-keto-steroid reductase/17-beta-hydroxysteroid dehydrogenase 7 [K13373; EC 1.1.1.62, 1.1.1.270]
* Pla2g4e (296091): cytosolic phospholipase A2 epsilon isoform X1 [K16342; EC 3.1.1.4]
* Hsd3b2 (29632): 3 beta-hydroxysteroid dehydrogenase/Delta 5-->4-isomerase type 4 [K00070; EC 1.1.1.145, 5.3.3.1]
* Cyp11a1 (29680): cholesterol side-chain cleavage enzyme, mitochondrial precursor [K00498; EC 1.14.15.6]
* Ldlr (300438): low-density lipoprotein receptor precursor [K12473]
* Adcy9 (302950): adenylate cyclase type 9 [K08049; EC 4.6.1.1]
* Adcy1 (305509): adenylate cyclase type 1 [K08041; EC 4.6.1.1]
* Pla2g4b (311341): cytosolic phospholipase A2 beta [K16342; EC 3.1.1.4]
* Cyp2j10 (313373): cytochrome P450, family 2, subfamily j, polypeptide 10 [K07418; EC 1.14.14.1, 1.14.14.73, 1.14.14.74, 1.14.14.75]
* Cyp2j3 (313375): cytochrome P450 2J3 [K07418; EC 1.14.14.1, 1.14.14.73, 1.14.14.74, 1.14.14.75]
* Acot3 (314304): acyl-CoA thioesterase 3 [K01068; EC 3.1.2.2]
* Hsd3b1 (360348): 3 beta-hydroxysteroid dehydrogenase/Delta 5-->4-isomerase type 1 [K00070; EC 1.1.1.145, 5.3.3.1]
* Akr1c8 (361267): aldo-keto reductase family 1 member C15 [K04119; EC 1.1.1.51, 1.1.1.188, 1.1.1.213, 1.1.1.357]
* Cyp2j16 (502969): cytochrome P450 2J2-like [K07418; EC 1.14.14.1, 1.14.14.73, 1.14.14.74, 1.14.14.75]
* Acot5 (503049): acyl-coenzyme A thioesterase 5 [K01068; EC 3.1.2.2]
* Acot1 (50559): acyl-coenzyme A thioesterase 1 [K01068; EC 3.1.2.2]
* Adcy4 (54223): adenylate cyclase type 4 [K08044; EC 4.6.1.1]
* Bmp15 (59302): bone morphogenetic protein 15 precursor [K05498]
* Adcy3 (64508): adenylate cyclase type 3 [K08043; EC 4.6.1.1]
* Adcy5 (64532): adenylate cyclase type 5 [K08045; EC 4.6.1.1]
* Cyp2j4 (65210): cytochrome P450, family 2, subfamily j, polypeptide 4 [K07418; EC 1.14.14.1, 1.14.14.73, 1.14.14.74, 1.14.14.75]
* Acot4 (681337): acyl-coenzyme A thioesterase 4 [K01068; EC 3.1.2.2]
* Hsd3b3 (682974): 3 beta-hydroxysteroid dehydrogenase/Delta 5-->4-isomerase type 2 [K00070; EC 1.1.1.145, 5.3.3.1]
* Pla2g4c (691810): phospholipase A2, group IVC [K16342; EC 3.1.1.4]
* Pla2g4d (691905): cytosolic phospholipase A2 delta [K16342; EC 3.1.1.4]
* Pla2g4f (691907): cytosolic phospholipase A2 zeta [K16342; EC 3.1.1.4]
* Hsd17b2 (79243): estradiol 17-beta-dehydrogenase 2 [K13368; EC 1.1.1.62, 1.1.1.239]
* Adcy2 (81636): adenylate cyclase type 2 [K08042; EC 4.6.1.1]
* Adcy7 (84420): adenylate cyclase type 7 [K08047; EC 4.6.1.1]

Compounds on the reference map, across all species:
Cholesterol; Arachidonate; Androstenedione; Progesterone; Estrone; Testosterone; 3',5'-Cyclic AMP; Prostaglandin F2alpha; Estradiol-17beta; 17alpha-Hydroxyprogesterone; Dehydroepiandrosterone; Pregnenolone; Arachidonyl-CoA; Cholesterol ester; Androstenediol; 17alpha-Hydroxypregnenolone; 2-Hydroxyestradiol; 5(S)-HPETE; 15(S)-HPETE; 4-Hydroxy-17beta-estradiol; 5,6-EET; 8,9-EET; 11,12-EET; 12(S)-HETE

This pathway is Ovarian steroidogenesis - Rattus norvegicus (rat).
KEGG pathway rno04913
Class: Organismal Systems > Endocrine system

The ovarian steroids, 17-beta estradiol (E2) and progesterone (P4), are critical for normal uterine function, establishment and maintenance of pregnancy, and mammary gland development. Furthermore, the local effects that are essential for normal ovarian physiology are dependent on the endocrine, paracrine, and autocrine actions of E2, P4, and androgens. In most mammals (including humans and mice), ovarian steroidogenesis occurs according to the two-cell/two-gonadotropin theory. This theory describes how granulosa and theca cells work together to make the ovarian steroids. Theca cells respond to LH signaling by increasing the expression of enzymes necessary for the conversion of cholesterol to androgens, such as androstenedione (A) and testosterone (T). Granulosa cells respond to FSH signaling by increasing the expression of enzymes necessary for the conversion of theca-derived androgens into estrogens (E2 and estrone).

Related pathways:
* Steroid hormone biosynthesis; TGF-beta signaling pathway; Insulin signaling pathway; GnRH signaling pathway

References:
* Havelock JC et al. Ovarian granulosa cell lines. Mol Cell Endocrinol 228:67-78 (2004) doi:10.1016/j.mce.2004.04.018
* Stocco DM et al. Multiple signaling pathways regulating steroidogenesis and steroidogenic acute regulatory protein expression: more complicated than we thought. Mol Endocrinol 19:2647-59 (2005) doi:10.1210/me.2004-0532
* Wen X et al. Estradiol, progesterone, testosterone profiles in human follicular fluid and cultured granulosa cells from luteinized pre-ovulatory follicles. Reprod Biol Endocrinol 8:117 (2010) doi:10.1186/1477-7827-8-117
* Erickson GF and Shimasaki S. The physiology of folliculogenesis: the role of novel growth factors. Fertil Steril 76:943-9 (2001) doi:10.1016/S0015-0282(01)02859-X
* Wood JR and Strauss JF 3rd. Multiple signal transduction pathways regulate ovarian steroidogenesis. Rev Endocr Metab Disord 3:33-46 (2002) doi:10.1023/A:1012748718150
* Drummond AE. The role of steroids in follicular growth. Reprod Biol Endocrinol 4:16 (2006) doi:10.1186/1477-7827-4-16
* Craig ZR et al. Endocrine-disrupting chemicals in ovarian function: effects on steroidogenesis, metabolism and nuclear receptor signaling. Reproduction 142:633-46 (2011) doi:10.1530/REP-11-0136
* Young JM and McNeilly AS. Theca: the forgotten cell of the ovarian follicle. Reproduction 140:489-504 (2010) doi:10.1530/REP-10-0094
* Diamanti-Kandarakis E et al. Defects in insulin signaling pathways in ovarian steroidogenesis and other tissues in polycystic ovary syndrome (PCOS). J Steroid Biochem Mol Biol 109:242-6 (2008) doi:10.1016/j.jsbmb.2008.03.014
* Spicer LJ. Receptors for insulin-like growth factor-I and tumor necrosis factor-alpha are hormonally regulated in bovine granulosa and thecal cells. Anim Reprod Sci 67:45-58 (2001) doi:10.1016/S0378-4320(01)00114-2
* Wang X and Stocco DM. Cyclic AMP and arachidonic acid: a tale of two pathways. Mol Cell Endocrinol 158:7-12 (1999) doi:10.1016/S0303-7207(99)00130-6
* Wang X et al. The involvement of epoxygenase metabolites of arachidonic acid in cAMP-stimulated steroidogenesis and steroidogenic acute regulatory protein gene expression. J Endocrinol 190:871-8 (2006) doi:10.1677/joe.1.06933
* Miyoshi T et al. Differential regulation of steroidogenesis by bone morphogenetic proteins in granulosa cells: involvement of extracellularly regulated kinase signaling and oocyte actions in follicle-stimulating hormone-induced estrogen production. Endocrinology 148:337-45 (2007) doi:10.1210/en.2006-0966
* Otsuka F et al. Biological function and cellular mechanism of bone morphogenetic protein-6 in the ovary. J Biol Chem 276:32889-95 (2001) doi:10.1074/jbc.M103212200
* Shimasaki S et al. The bone morphogenetic protein system in mammalian reproduction. Endocr Rev 25:72-101 (2004) doi:10.1210/er.2003-0007
* Lukacik P et al. Structure and function of human 17beta-hydroxysteroid dehydrogenases. Mol Cell Endocrinol 248:61-71 (2006) doi:10.1016/j.mce.2005.12.007
